Organism: Coccomyxa subellipsoidea C-169. Proteins placed by automatic annotation (unreviewed entries).

Member: trehalose-phosphatase (EC 3.1.3.12). Genes: COCSUDRAFT_65033 (I0Z6D9)
  alpha,alpha-trehalose 6-phosphate + H2O = alpha,alpha-trehalose + phosphate [RHEA:23420]

Pathway: trehalose biosynthesis (glycan biosynthesis) in Coccomyxa subellipsoidea C-169.
